DNA replication in Acromyrmex heyeri

Class: Genetic information processing. Proteins placed by automatic annotation (unreviewed entries).

Member: ribonucleoside-diphosphate reductase (EC 1.17.4.1). Genes: Rnrl_0 (G6Z77_0006896, A0A836FWJ9), Rnrl_1 (G6Z77_0004959, A0A836JE02)
  a 2'-deoxyribonucleoside 5'-diphosphate + [thioredoxin]-disulfide + H2O = a ribonucleoside 5'-diphosphate + [thioredoxin]-dithiol [RHEA:23252]
